A KEGG organism pathway
Organism: Clostridium tyrobutyricum (Prokaryotes > Bacteria > Clostridia > Clostridium)
Genes are placed on KEGG's reference pathway by orthology. The organism may not use every step.

## Genes
* secD (CTK_C09040): protein translocase subunit SecD [K03072]
* secF (CTK_C09050): protein-export membrane protein SecF [K03074]
* CTK_C29020: preprotein translocase subunit SecE-like protein [K03073]
* CTK_C02360: hypothetical protein [K03075]
* secY (CTK_C28680): protein translocase subunit SecY [K03076]
* CTK_C09000: hypothetical protein [K03210]
* CTK_C30590: YidC/Oxa1 family membrane protein insertase [K03217]
* secA (CTK_C01680): protein translocase subunit SecA [K03070; EC 7.4.2.8]
* ftsY (CTK_C18140): signal recognition particle receptor FtsY [K03110]
* ffh (CTK_C18120): signal recognition particle protein [K03106; EC 3.6.5.4]
* CTK_P00410: conjugation protein TraK [K03205; EC 7.4.2.8]

Name of this pathway: Bacterial secretion system - Clostridium tyrobutyricum
KEGG pathway ctyk03070
Class: Environmental Information Processing > Membrane transport

Gram-negative bacteria secrete a wide range of proteins whose functions include biogenesis of organelles, such as pilli and flagella, nutrient acquisition, virulence, and efflux of drugs and other toxins. Six distinct secretion systems have been shown to mediate protein export through the inner and outer membranes of Gram-negative bacteria. These pathways are highly conserved throughout the Gram-negative bacterial species. In Gram-positive bacteria, secreted proteins are commonly translocated across the single membrane by the Sec pathway or the two-arginine (Tat) pathway.
